MapMan bin: Protein homeostasis > ubiquitin-proteasome system > ubiquitin-fold protein conjugation > RUB/NEDD8 conjugation (neddylation) > RUB activating E1 heterodimer > small component AXR1/AXL
Species: Zostera marina
Database: MapMan bin assignment (PLAZA 5.0)
Identifier: 19.2.2.3.2.2
Parent bin: Protein homeostasis > ubiquitin-proteasome system > ubiquitin-fold protein conjugation > RUB/NEDD8 conjugation (neddylation) > RUB activating E1 heterodimer

Genes assigned to this bin (1):
- Zosma03g22820
